Gluconeogenesis in Faunimonas pinastri

Class: Carbohydrate biosynthesis. Proteins placed by automatic annotation (unreviewed entries).

Member: glucose-6-phosphate isomerase (EC 5.3.1.9). Genes: pgi (SAMN05216548_11261, A0A1H9LXX0)
  alpha-D-glucose 6-phosphate = beta-D-fructose 6-phosphate [RHEA:11816]
Member: triose-phosphate isomerase (EC 5.3.1.1). Genes: tpiA (SAMN05216548_11542, A0A1H9N8N4)
  D-glyceraldehyde 3-phosphate = dihydroxyacetone phosphate [RHEA:18585]
Member: phosphoenolpyruvate carboxykinase (ATP) (EC 4.1.1.49). Genes: pckA (SAMN05216548_109108, A0A1H9K871)
  oxaloacetate + ATP = phosphoenolpyruvate + ADP + CO2 [RHEA:18617]
Member: pyruvate carboxylase (EC 6.4.1.1). Genes: SAMN05216548_101568 (A0A1H9AZY8)
  hydrogencarbonate + pyruvate + ATP = oxaloacetate + ADP + phosphate + H(+) [RHEA:20844]
